EMBL GEMs Leifsonia xyli subsp cynodontis DSM 46306: Glycolysis / Gluconeogenesis
Organism: Leifsonia xyli subsp cynodontis DSM 46306
19 reactions and 24 genes.
The model file names no subsystems; reactions are grouped by the subsystem or pathway that their identifiers have in BiGG, VMH, KEGG or MetaCyc, so a group may be only a fragment of its pathway.

1. Enolase, EC 4.2.1.11
   D-Glycerate 2-phosphate ⇌ H2O + Phosphoenolpyruvate  (cytosol)
   Genes: WP_021755478.1

2. Pyruvate kinase, EC 2.7.1.40
   ADP + H+ + Phosphoenolpyruvate → ATP + Pyruvate  (cytosol)
   Genes: WP_021754897.1 or WP_043994068.1

3. Fructose-bisphosphate aldolase, EC 4.1.2.13
   D-Fructose 1,6-bisphosphate ⇌ Dihydroxyacetone phosphate + Glyceraldehyde 3-phosphate  (cytosol)
   Genes: WP_021754220.1 or WP_021755421.1

4. Triose-phosphate isomerase, EC 5.3.1.1
   Dihydroxyacetone phosphate ⇌ Glyceraldehyde 3-phosphate  (cytosol)
   Genes: WP_021754791.1 or WP_081689936.1

5. Fructose 6-phosphate aldolase, EC 4.1.2
   D-Fructose 6-phosphate ⇌ Dihydroxyacetone + Glyceraldehyde 3-phosphate  (cytosol)

6. Glyceraldehyde-3-phosphate dehydrogenase, EC 1.2.1.59
   Glyceraldehyde 3-phosphate + NAD+ + Phosphate ⇌ 3-Phospho-D-glyceroyl phosphate + H+ + NADH  (cytosol)
   Genes: WP_021754790.1

7. Phosphoglycerate kinase, EC 2.7.2.3
   3-Phospho-D-glycerate + ATP ⇌ 3-Phospho-D-glyceroyl phosphate + ADP  (cytosol)
   Genes: WP_021754791.1

8. Fructose-bisphosphatase, EC 3.1.3.11
   D-Fructose 1,6-bisphosphate + H2O → D-Fructose 6-phosphate + Phosphate  (cytosol)
   Genes: WP_021754509.1 or WP_043994193.1

9. Glucose 6 phosphate isomerase, EC 5.3.1.9
   Beta D glucose 6 phosphate ⇌ D-Fructose 6-phosphate  (cytosol)
   Genes: WP_021754797.1

10. Glucose-6-phosphate isomerase, EC 5.3.1.9
   D-Glucose 6-phosphate ⇌ D-Fructose 6-phosphate  (cytosol)
   Genes: WP_021754797.1

11. Glycine-cleavage complex, EC 1.8.1.4
   NAD+ + Dihydrolipolprotein → H+ + NADH + Lipoylprotein  (cytosol)

12. Hexokinase (D-glucose:ATP), EC 2.7.1.2
   ATP + D-Glucose → ADP + D-Glucose 6-phosphate + H+  (cytosol)
   Genes: WP_021754221.1 or WP_021755158.1 or WP_021755255.1 or WP_043993391.1

13. PEPCK re, EC 4.1.1.32
   GTP + Oxaloacetate → CO2 + GDP + Phosphoenolpyruvate  (cytosol)
   Genes: WP_021754076.1

14. Phosphoglycerate mutase, EC 5.4.2.12
   D-Glycerate 2-phosphate ⇌ 3-Phospho-D-glycerate  (cytosol)
   Genes: WP_021754264.1 or WP_021756023.1 or WP_043993612.1

15. 1,4-alpha-glucan branching enzyme (glycogen -> bglycogen), EC 2.4.1.18
   Glycogen → Branching glycogen  (cytosol)
   Genes: WP_021754608.1

16. Glycogen debranching enzyme (bglycogen -> glycogen), EC 2.4.1.18
   Branching glycogen → Glycogen  (cytosol)
   Genes: WP_021755949.1

17. Glycogen phosphorylase
   Glycogen + Phosphate → D-Glucose 1-phosphate  (cytosol)
   Genes: WP_021754608.1

18. Glucose-1-phosphate adenylyltransferase, EC 2.7.7.27
   ATP + D-Glucose 1-phosphate + H+ → ADPglucose + Diphosphate  (cytosol)
   Genes: WP_021754818.1 or WP_021755580.1

19. Glycogen synthase (ADPGlc), EC 2.4.1.21
   ADPglucose → ADP + Glycogen + H+  (cytosol)
   Genes: WP_021755626.1

Genes: WP_021755478.1, WP_021754220.1, WP_021755421.1, WP_021754509.1, WP_043994193.1, WP_021754797.1, WP_021754790.1, WP_021754608.1, WP_021755626.1, WP_021755949.1, WP_021754818.1, WP_021755580.1, WP_021754221.1, WP_021755158.1, WP_021755255.1, WP_043993391.1, WP_021754076.1, WP_021754791.1, WP_021754264.1, WP_021756023.1, WP_043993612.1, WP_021754897.1, WP_043994068.1, WP_081689936.1